Organism: Geomonas silvestris. Proteins placed by automatic annotation (unreviewed entries).

Sub-pathway: UDP-alpha-D-glucuronate from UDP-alpha-D-glucose
Step 1 of 1: UDP-glucose 6-dehydrogenase (EC 1.1.1.22). Genes: ugd (GMST_01380, A0A6V8MDF1)
  UDP-alpha-D-glucose + 2 NAD(+) + H2O = UDP-alpha-D-glucuronate + 2 NADH + 3 H(+) [RHEA:23596]

Pathway: UDP-alpha-D-glucuronate biosynthesis (nucleotide-sugar biosynthesis) in Geomonas silvestris.
